Organism: Rattus norvegicus (translated from human by orthology)

Regulation collected from pathway and interaction resources:
- A0A0G2JZP9 inhibits [this gene product] [HINT, HPRD, IntAct, Lit-BM-17, SIGNOR, SPIKE; PMID 14755250, 32814053, 17145710]
- Rnf11l2 inhibits [this gene product] [HINT, HPRD, IntAct, Lit-BM-17, SIGNOR, SPIKE; PMID 14755250, 32814053, 17145710]
- A0A8I5Y0P5 inhibits [this gene product] [SIGNOR, SPIKE, Wang; PMID 14755250, 17145710]
- A0A8I5ZXN2 activates [this gene product] [HPRD, HPRD-phos, PhosphoPoint, PhosphoSite, SIGNOR, iPTMnet, phosphoELM; PMID 11483516]
- Map2k5 (Dual specificity mitogen-activated protein kinase kinase 5) acts on [this gene product] [HPRD, PhosphoPoint; PMID 16730941]
- A0A0G2JSI8 regulates transcription of [this gene product] [HTRIdb; PMID 20610535]
- Phosphorylation at Ser2 by A0A8I5ZXN2 [HPRD, KEA, PhosphoSite, SIGNOR, phosphoELM; PMID 11483516]
- Phosphorylation at Ser48 by A0A8I5ZXN2 [HPRD, KEA, PhosphoSite, SIGNOR, phosphoELM; PMID 11483516]
- Phosphorylation at Ser243 by A0A8I5ZXN2 [HPRD, KEA, PhosphoSite, SIGNOR, phosphoELM; PMID 11483516]
- Binding partners, no direction known: Bmp2k [HINT, IntAct; PMID 33961781, 35452674]; Chmp1a [DIP, HINT, HPRD, IntAct, Lit-BM-17, SPIKE; PMID 21827950, 16730941, 16760479, 17711858, 33961781, 21988832, 26186194]; Chmp2a [HINT, IntAct, Lit-BM-17; PMID 16730941, 16760479, 33961781, 17159328]; Chmp3 [BioGRID, DIP, HINT, HPRD, HuRI, IntAct, Lit-BM-17, SPIKE; PMID 18395747, 17146056, 21827950, 16730941, 16760479, 17159328, 17261583, 17711858, 19615732, 29997244, 33961781, 25416956, 31515488, 32296183, 16431367, 26186194]; Chmp4b [HINT, HPRD, Lit-BM-17, SPIKE; PMID 16730941, 17711858]; Chmp5 [HINT, SPIKE; PMID 17711858]; Grap2 [ELM, HINT, HPRD, IntAct, Lit-BM-17, SPIKE; PMID 10982817, 11314042, 12773374, 10224278, 12176364, 16730941, 20159979, 33961781, 16189514, 31515488, 26186194]; Grb2 [ELM, HINT, HPRD, IntAct, Lit-BM-17, SPIKE; PMID 10982817, 11314042, 12773374, 16730941, 19615732, 20159979, 21706016, 33961781, 20936779, 25416956, 31515488, 12810066, 26186194]; Recql5 [HPRD, SPIKE; PMID 16169070]; Smad6 [HPRD, Lit-BM-17; PMID 11483516]; Smad7 [HPRD, Lit-BM-17; PMID 11483516]; Stam [BioGRID, ELM, HINT, HPRD, IntAct, Lit-BM-17, SPIKE; PMID 15314065, 34102455, 10982817, 11314042, 12773374, 10383417, 16431367, 16730941, 17078930, 20159979, 24151880, 12810066, 16520378, 16760479, 16189514]; Stam2 [ELM, HINT, HPRD, IntAct, Lit-BM-17, SPIKE; PMID 10982817, 11314042, 12773374, 10899310, 16730941, 20159979, 27725184, 16189514, 19060904, 31515488, 16713569]; [this gene product] [HINT, NetPath; PMID 21827950, 21888914, 15314065]; Ubb [DIP, HINT, IntAct; PMID 23201676, 14755250, 32814053]; Ubc [BioGRID, DIP, HINT, Lit-BM-17; PMID 24961813, 26368668, 23201676, 16431367, 19373254, 20622874, 23562397, 24151880, 25527291, 25752577, 26601948, 26876099, 28319114, 33576509]

Target: Stambp
Identifier: Q8R424
Protein name: STAM-binding protein